GDP-L-fucose biosynthesis via de novo pathway in Ruegeria arenilitoris

Class: Nucleotide-sugar biosynthesis. Proteins placed by automatic annotation (unreviewed entries).

Sub-pathway: GDP-L-fucose from GDP-alpha-D-mannose
Step 2 of 2: GDP-L-fucose synthase (EC 1.1.1.271). Genes: fcl (RUA8715_01577, A0A238KD49)
  GDP-beta-L-fucose + NADP(+) = GDP-4-dehydro-alpha-D-rhamnose + NADPH + H(+) [RHEA:18885]
